Organism: Ustilago trichophora. Proteins placed by automatic annotation (unreviewed entries).

Member: triose-phosphate isomerase (EC 5.3.1.1). Genes: UTRI_03604_B (A0A5C3E0K4), UTRI_03604 (A0A5C3E453), UTRI_04089 (A0A5C3E8Q6), UTRI_04089_B (A0A5C3EAW1)
  D-glyceraldehyde 3-phosphate = dihydroxyacetone phosphate [RHEA:18585]
Member: phosphoenolpyruvate carboxykinase (ATP) (EC 4.1.1.49). Genes: UTRI_02474 (A0A5C3E6V9)
  oxaloacetate + ATP = phosphoenolpyruvate + ADP + CO2 [RHEA:18617]
Member: pyruvate carboxylase (EC 6.4.1.1). Genes: UTRI_01341_B (A0A5C3DUF9), UTRI_01341 (A0A5C3DW41)
  hydrogencarbonate + pyruvate + ATP = oxaloacetate + ADP + phosphate + H(+) [RHEA:20844]

Pathway: gluconeogenesis (carbohydrate biosynthesis) in Ustilago trichophora.
